EMBL GEMs Arabia massiliensis Marseille P3078: genome-scale metabolic model of Arabia massiliensis Marseille P3078
Built automatically with CarveMe from the RefSeq genome (Machado et al. 2018, PMID 30192979).

The model has 1151 reactions, 861 metabolites and 496 genes. Metabolites by compartment: cytosol 636, periplasm 117, extracellular space 108.
The model file names no subsystems; reactions are grouped by the subsystem or pathway that their identifiers have in BiGG, VMH, KEGG or MetaCyc, so a group may be only a fragment of its pathway.

Subsystems (reactions, genes):
- Exchange and demand reactions: 109, 0
- Cell Envelope Biosynthesis: 107, 32
- Glycerophospholipid metabolism: 103, 10
- Cofactor and Prosthetic Group Biosynthesis: 90, 74
- Nucleotide Salvage Pathway: 89, 45
- Transport, Inner Membrane: 79, 36
- Transport: 57, 48
- Alternate Carbon Metabolism: 49, 39
- Membrane Lipid Metabolism: 40, 14
- Inorganic Ion Transport and Metabolism: 30, 12
- Transport, Outer Membrane Porin: 26, 0
- Transport, extracellular: 23, 16
- Purine and Pyrimidine Biosynthesis: 21, 23
- Arginine and proline metabolism: 20, 18
- Tyrosine, Tryptophan, and Phenylalanine Metabolism: 18, 18
- Valine, leucine, and isoleucine metabolism: 15, 12
- Glycolysis / Gluconeogenesis: 15, 15
- Reactions with no subsystem: 14, 13
- Methionine Metabolism: 11, 6
- Oxidative Phosphorylation: 11, 12
- Amino Acid Metabolism: 10, 9
- Threonine and Lysine Metabolism: 10, 11
- Histidine metabolism: 10, 11
- Pyruvate metabolism: 9, 6
- Citric Acid Cycle: 9, 9
- Cysteine Metabolism: 9, 11
- Alanine and Aspartate Metabolism: 7, 7
- Amino acids and related molecules: 7, 5
- Pentose phosphate pathway: 7, 6
- Folate Metabolism: 7, 6
- PHAs Metabolism: 6, 0
- Glycine and Serine Metabolism: 6, 7
- Glutamate metabolism: 6, 7
- Methylglyoxal Metabolism: 5, 5
- Energy Metabolism: 5, 5
- Vitamins and Cofactor Biosynthesis: 5, 3
- Anaplerotic Reactions: 5, 4
- Lipids: 4, 1
- Murein Biosynthesis: 4, 3
- Murein Recycling: 4, 1
- Lipopolysaccharide Biosynthesis / Recycling: 4, 0
- Fatty Acid Degradation: 3, 3
- Nucleotide Metabolism: 3, 3
- Nitrogen metabolism: 3, 2
- Fatty acid activation: 3, 2
- Transport, Outer Membrane: 3, 0
- Galactose metabolism: 3, 1
- Nucleotides and nucleic acids: 2, 1
- Thiamine metabolism: 2, 0
- Tryptophan metabolism: 2, 3
- Carbohydrates and related molecules: 2, 2
- Sulfur metabolism: 2, 1
- Pyrimidine metabolism: 2, 2
- Purine metabolism: 2, 1
- Glycerolipid metabolism: 2, 5
- Polyprenyl Metabolism: 2, 1
- Central Metabolism: 2, 2
- Glucan Metabolism: 2, 1
- Nitrite metabolism: 2, 2
- Glycine, serine, alanine, and threonine metabolism: 2, 2
- NAD Metabolism: 2, 2
- Biomass and maintenance functions: 2, 3
- Respiration: 2, 2
- Xylan Metabolism: 2, 1
- Ubiquinone and other terpenoid-quinone biosynthesis: 1, 1
- Urea cycle and metabolism of amino groups: 1, 1
- Aminosugars metabolism: 1, 1
- Vitamins & Cofactor Biosynthesis: 1, 1
- Propanoate metabolism: 1, 1
- Nucleotides: 1, 1
- IMP Biosynthesis: 1, 1
- Redox Metabolism: 1, 1
- Ubiquinone Biosynthesis: 1, 1
- ATP-driven transport: 1, 3
- ARG transport: 1, 2
- Starch and sucrose metabolism: 1, 1
- Cellulose Metabolism: 1, 0
- Secondary transporters: 1, 0
- Fatty Acid Metabolism: 1, 0
- Fructose and mannose metabolism: 1, 2
- Methane metabolism: 1, 2
- Wood Ljungadhl Pathway: 1, 2
- Photosynthesis: 1, 0
- Putative Transporters: 1, 1
- Glyoxylate and dicarboxylate metabolism: 1, 2
- Glutathione metabolism: 1, 1
- Butanoate metabolism: 1, 1
- Citrate cycle (TCA cycle): 1, 1
- Laminarine Metabolism: 1, 1
- 1 2 Propanediol Catabolism: 1, 0
- Nicotinate and nicotinamide metabolism: 1, 1
- Nitrate Reduction Pathway: 1, 0
- Photorespiration/Glyoxylate Degredation: 1, 0
- TCA cycle: 1, 3
- Cofactor Metabolism: 1, 0
- FUM transport: 1, 0
- Aminosugar metabolism: 1, 1

Biomass reaction Biomass reaction: 0.000215957 10-Formyltetrahydrofolate + 0.497466 L-Alanine + 0.000215957 S-Adenosyl-L-methionine + 0.286451 L-Arginine + 0.233442 L-Asparagine + 0.233442 L-Aspartate + 52.4155 ATP + 0.00504062 Calcium + 0.00504062 Chloride + 0.000557809 Coenzyme A + 9.68419e-05 Co2+ + 0.129292 CTP + 0.000686609 Cu2+ + 0.0886878 L-Cysteine + 0.0253397 DATP + 0.0261638 DCTP + 0.0261638 DGTP + 0.0253397 DTTP + 0.000215957 Flavin adenine dinucleotide oxidized + 0.00650293 Fe2+ + 0.00756142 Fe3+ + 0.254849 L-Glutamine + 0.254849 L-Glutamate + 0.59329 Glycine + 0.208303 GTP + 47.0666 H2O + 0.0917461 L-Histidine + 0.281354 L-Isoleucine + 0.189029 Potassium + 0.436303 L-Leucine + 0.332324 L-Lysine + 0.148832 L-Methionine + 0.00840103 Magnesium + 0.000215957 5,10-Methylenetetrahydrofolate + 0.000669178 Mn2+ + 9.68419e-05 Menaquinol 8 + 0.00177318 Nicotinamide adenine dinucleotide + 0.000432883 Nicotinamide adenine dinucleotide phosphate + 0.179414 L-Phenylalanine + 0.214074 L-Proline + 0.000215957 Pyridoxal 5'-phosphate + 0.000215957 Riboflavin + 0.208977 L-Serine + 0.004201 Sulfate + 0.000215957 5,6,7,8-Tetrahydrofolate + 0.000215957 Thiamine diphosphate + 0.245675 L-Threonine + 0.0550478 L-Tryptophan + 0.133541 L-Tyrosine + 0.0968419 Undecaprenyl-diphospho-N-acetylmuramoyl-(N-acetylglucosamine)-L-ala-D-glu-meso-2,6-diaminopimeloyl-D-ala-D-ala + 0.139553 UTP + 0.409798 L-Valine + 0.000330231 Zinc => 52.2462 ADP + 52.2462 H+ + 52.242 Phosphate + 0.749462 Diphosphate